RNA processing > pre-mRNA splicing > U2-type-intron-specific major spliceosome > U2 small nuclear ribonucleoprotein particle (snRNP) > splicing factor 3B complex > component SF3B4
Erigeron canadensis, MapMan bin assignment (PLAZA 5.0)

Identifier: 16.2.1.2.4.4
Parent bin: RNA processing > pre-mRNA splicing > U2-type-intron-specific major spliceosome > U2 small nuclear ribonucleoprotein particle (snRNP) > splicing factor 3B complex

Genes assigned to this bin (1):
- ECA246G0987
